Pathway: Efferocytosis - Salmo trutta (river trout)
KEGG pathway stru04148
Organism: Salmo trutta (river trout) (Eukaryotes > Animals > Fishes > other Teleostei)
Derived from the reference map by orthology, which does not show that the pathway is active here.
Class: Cellular Processes > Transport and catabolism

Interactions and regulation (reference wiring, genes placed by orthology):
  ATP binds p2ry6 group (p2ry6, 115163730 [P2RY2], 115206611 [P2RY2], 115163736 [P2RY6], 115163791 [P2RY12], 115206867 [P2RY12]).
  UTP binds p2ry6 group.
  Sphingosine 1-phosphate binds s1pr1/115151622 [S1PR1].
  s1pr1/115151622 [S1PR1] activates nfatc1 group (nfatc1, nfatc3b, nfatc3a, nfatc4, 115150081 [NFATC2], 115165591 [NFATC2], 115167938 [NFATC2], 115176114 [NFATC1], 115176121 [NFATC1], 115177327 [NFATC1], 115152297 [NFATC3], 115169508 [NFATC4]).
  nfatc1 group induces expression of hif1ab group (hif1ab, 115148499 [HIF1A], 115161803 [HIF1A], 115163185 [HIF1A], 115206129 [HIF1A]).
  hif1ab group induces expression of epoa/115194367 [EPO]/115204222 [EPO].
  epoa/115194367 [EPO]/115204222 [EPO] binds 115170545 [EPOR]/115201064 [EPOR].
  115170545 [EPOR]/115201064 [EPOR] activates jak2b/115149432 [JAK2]/115159121 [JAK2].
  jak2b/115149432 [JAK2]/115159121 [JAK2] phosphorylates 115165075 [ERK] group (115165075 [ERK], 115170800 [ERK], 115192138 [ERK], 115200671 [ERK]).
  115165075 [ERK] group activates cebpb/115165685 [CEBPB].
  cebpb/115165685 [CEBPB] induces expression of pparg/115166142 [NR1C3]/115168395 [NR1C3].
  pparg/115166142 [NR1C3]/115168395 [NR1C3] binds rxrga group (rxrga, 115159498 [RXRA], 115164896 [RXRA], 115177095 [RXRA], 115186134 [RXRA], 115204142 [RXRA]).
  pparg/115166142 [NR1C3]/115168395 [NR1C3] induces expression of mertka, gas6 and 115179993 [CD36]/115199008 [CD36].
  115156330 [THBS1] group (115156330 [THBS1], 115162365 [THBS1], 115172646 [THBS1], 115175127 [THBS1]) binds 115179993 [CD36]/115199008 [CD36].
  115179993 [CD36]/115199008 [CD36] indirectly activates map2k1 group (map2k1, map2k2b, 115158253 [MAP2K2], 115169411 [MAP2K2], 115192626 [MAP2K2]).
  map2k1 group phosphorylates 115165075 [ERK] group.
  115165075 [ERK] group indirectly induces expression of ptgs2b/115156784 [PTGS2]/115192190 [PTGS2] and atp2a1l group (atp2a1l, 115148446 [ATP2A], 115153910 [ATP2A], 115159647 [ATP2A], 115164666 [ATP2A], 115170806 [ATP2A], 115191877 [ATP2A], 115192141 [ATP2A], 115199968 [ATP2A], 115202150 [ATP2A], 115204006 [ATP2A]).
  ptgs2b/115156784 [PTGS2]/115192190 [PTGS2] indirectly activates Prostaglandin E2.
  Prostaglandin E2 activates ptger2a group (ptger2a, ptger2b, 115161145 [PTGER2], 115151690 [PTGER4], 115157768 [PTGER4], 115158113 [PTGER4], 115159800 [PTGER4], 115164205 [PTGER4], 115169204 [PTGER4], 115200440 [PTGER4], 115203855 [PTGER4]).
  ptger2a group indirectly activates creb1b group (creb1b, 115155563 [CREB1], 115179746 [CREB1], 115196470 [CREB1]).
  creb1b group induces expression of tgfb1a/115154758 [TGFB1]/115204365 [TGFB1].
  atp2a1l group indirectly inhibits camk2b2 group (camk2b2, camk2g2, 115153189 [CAMK2], 115154883 [CAMK2], 115156739 [CAMK2], 115164110 [CAMK2], 115180818 [CAMK2], 115189418 [CAMK2], 115194123 [CAMK2], 115198135 [CAMK2], 115200524 [CAMK2], 115201212 [CAMK2], 115203793 [CAMK2], 115204505 [CAMK2]).
  camk2b2 group phosphorylates mapk12a group (mapk12a, mapk13, mapk14a, 115151057 [P38], 115165421 [P38], 115165434 [P38], 115169006 [P38], 115180302 [P38], 115180375 [P38], 115197396 [P38], 115198903 [P38], 115198904 [P38], 115207356 [P38]).
  mapk12a group phosphorylates 115149935 [MAPKAPK2]/115166326 [MAPKAPK2]/115168456 [MAPKAPK2].
  115149935 [MAPKAPK2]/115166326 [MAPKAPK2]/115168456 [MAPKAPK2] changes state to 115193564 [ALOX5] (phosphorylation).
  ano3 group (ano3, ano5a, ano5b, ano7, 115196569 [ANO3], 115167127 [ANO5], 115196573 [ANO5], 115165867 [ANO7]) changes state to Phosphatidylserine.
  Phosphatidylserine binds gas6, adgrb1a group (adgrb1a, 115173302 [ADGRB1], 115176045 [ADGRB1], 115176753 [ADGRB1]) and stab1/stab2.
  gas6 binds mertka, 115154757 [AXL] and 115162064 [TYRO3]/115172331 [TYRO3].
  mertka indirectly activates 115165075 [ERK] group.
  115151743 [CALR] group (115151743 [CALR], 115156816 [CALR], 115157539 [CALR], 115158153 [CALR], 115158393 [CALR], 115169886 [CALR], 115192495 [CALR]) binds 115149800 [LRP1] group (115149800 [LRP1], 115166471 [LRP1], 115167856 [LRP1], 115207921 [LRP1]) and c1qa/c1qb/c1qc.
  c1qa/c1qb/c1qc binds 115149800 [LRP1] group.
  pecam1b/pecam1a binds pecam1b/pecam1a.
  pecam1b/pecam1a activates 115177393 [PTPN6]/115187775 [PTPN6].
  itgav/115160573 [ITGAV] binds itgb5 group (itgb5, 115161137 [ITGB3], 115171083 [ITGB3], 115197615 [ITGB3], 115155594 [ITGB5]).
  itgb5 group binds ptk2aa group (ptk2aa, 115174064 [PTK2], 115176657 [PTK2], 115185451 [PTK2]).
  ptk2aa group phosphorylates 115151950 [BCAR1]/115196808 [BCAR1].
  115151950 [BCAR1]/115196808 [BCAR1] binds 115148620 [CRK] group (115148620 [CRK], 115154108 [CRK], 115159631 [CRK], 115163100 [CRK], 115204025 [CRK], 115206046 [CRK]).
  adam17a group (adam17a, adam17b, adam9a, 115172824 [ADAM17], si:ch1073-396h14.1, 115167240 [ADAM10], 115192885 [ADAM10], 115197708 [ADAM10], 115203098 [ADAM10], 115190123 [ADAM9]) inhibits mertka.
  megf10/megf11/115203621 [MEGF10_11] binds c1qa/c1qb/c1qc.
  115177104 [SIRPA_B1_G] activates 115177393 [PTPN6]/115187775 [PTPN6], ptpn11a group (ptpn11a, 115159262 [PTPN11], 115166080 [PTPN11], 115168968 [PTPN11]) and pecam1b/pecam1a.
  115152908 [RAC1] group (115152908 [RAC1], 115171654 [RAC1], 115201416 [RAC1], 115205281 [RAC1]) activates abca7 group (abca7, 115171529 [ABCA1], 115191837 [ABCA1], 115194265 [ABCA1], 115198266 [ABCA1], 115202191 [ABCA1], 115205170 [ABCA1]).
  rab5aa group (rab5aa, rab5ab, rab5a, rab5c, 115175487 [RAB5A], 115150454 [RAB5B], 115155571 [RAB5B], 115160896 [RAB5B], 115171112 [RAB5C], 115197954 [RAB5C], 115200986 [RAB5C]) binds vps11/vps18/115196441 [VPS16].
  S-Adenosyl-L-methionine activates 115162012 [DNMT3]/115172261 [DNMT3]/115180838 [DNMT3].
  115162012 [DNMT3]/115172261 [DNMT3]/115180838 [DNMT3] indirectly inhibits dusp16 group (dusp16, dusp2, 115147381 [DUSP2S], 115149266 [DUSP2S], 115149973 [DUSP2S], 115159315 [DUSP2S], 115166147 [DUSP2S], 115168390 [DUSP2S], 115178040 [DUSP2S], 115189765 [DUSP2S], 115190177 [DUSP2S], 115192771 [DUSP2S], 115197046 [DUSP2S]).
  dusp16 group inhibits 115165075 [ERK] group.
  NAD+ activates 115152999 [SIRT1]/115194015 [SIRT1].
  slc66a1/115163744 [PQLC2]/115206621 [PQLC2] changes state to L-Arginine.
  vps11 group (vps11, vps18, vps41, 115196441 [VPS16], 115173033 [VPS39], 115154670 [VPS41]) binds 115150549 [RAB7A] group (115150549 [RAB7A], 115150796 [RAB7A], 115159759 [RAB7A], 115200108 [RAB7A], 115203908 [RAB7A], 115207635 [RAB7A], 115207860 [RAB7A]).
  115157138 [LIPA]/115201165 [LIPA] activates 115167550 [NR1H3]/115202857 [NR1H3] and ppard group (ppard, ppardb, pparda, pparg, 115166142 [NR1C3], 115168395 [NR1C3]).
  115167550 [NR1H3]/115202857 [NR1H3] induces expression of abca7 group and tgfb1a/115154758 [TGFB1]/115204365 [TGFB1].
  pla2g15/115151852 [LYPLA3] activates ppard group.

Genes:
  115202928: cytochrome b-c1 complex subunit Rieske, mitochondrial-like [K00411; EC 7.1.1.8]
  115193564: arachidonate 5-lipoxygenase isoform X1 [K00461; EC 1.13.11.34]
  115157138: lysosomal acid lipase/cholesteryl ester hydrolase-like isoform X1 [K01052; EC 3.1.1.13]
  115201165: lysosomal acid lipase/cholesteryl ester hydrolase-like [K01052; EC 3.1.1.13]
  caspa (115206220): caspase-1-like [K01370; EC 3.4.22.36]
  arg2 (115161868): arginase-2, mitochondrial-like [K01476; EC 3.5.3.1]
  115164279: caspase 3 [K02187; EC 3.4.22.56]
  casp3a (115192071): caspase 3 [K02187; EC 3.4.22.56]
  casp3b (115205518): caspase 3 [K02187; EC 3.4.22.56]
  panx1 (115154469): pannexin-1 isoform X1 [K03443]
  115206226: pannexin-1-like [K03443]
  c1qa (115204699): complement C1q subcomponent subunit A [K03986]
  c1qb (115204701): complement C1q subcomponent subunit B [K03987]
  c1qc (115204700): complement C1q subcomponent subunit C [K03988]
  115161145: prostaglandin E2 receptor EP2 subtype [K04259]
  ptger2a (115172194): prostaglandin E receptor 2a (subtype EP2) [K04259]
  ptger2b (115174591): prostaglandin E receptor 2b subtype EP2 isoform X1 [K04259]
  115151690: prostaglandin E2 receptor EP4 subtype-like [K04261]
  115157768: prostaglandin E2 receptor EP4 subtype-like [K04261]
  115158113: prostaglandin E2 receptor EP4 subtype-like [K04261]
  115159800: prostaglandin E2 receptor EP4 subtype [K04261]
  115164205: prostaglandin E2 receptor EP4 subtype-like [K04261]
  115169204: prostaglandin E2 receptor EP4 subtype-like [K04261]
  115200440: prostaglandin E2 receptor EP4 subtype-like isoform X1 [K04261]
  115203855: prostaglandin E2 receptor EP4 subtype-like [K04261]
  115163730: P2Y purinoceptor 2 [K04269]
  115206611: P2Y purinoceptor 2-like isoform X1 [K04269]
  115163736: P2Y purinoceptor 3-like isoform X1 [K04272]
  p2ry6 (115206614): P2Y purinoceptor 3 [K04272]
  115151622: sphingosine 1-phosphate receptor 1-like [K04288]
  s1pr1 (115158060): sphingosine 1-phosphate receptor 1 [K04288]
  115163791: P2Y purinoceptor 12-like [K04298]
  115206867: P2Y purinoceptor 12-like [K04298]
  map2k1 (115192967): dual specificity mitogen-activated protein kinase kinase 1 [K04368; EC 2.7.12.2]
  map2k2b (115157409): dual specificity mitogen-activated protein kinase kinase 2-like [K04369; EC 2.7.12.2]
  115158253: dual specificity mitogen-activated protein kinase kinase 2 [K04369; EC 2.7.12.2]
  115169411: dual specificity mitogen-activated protein kinase kinase 2-like [K04369; EC 2.7.12.2]
  115192626: dual specificity mitogen-activated protein kinase kinase 2-like [K04369; EC 2.7.12.2]
  115165075: mitogen-activated protein kinase 1 [K04371; EC 2.7.11.24]
  115170800: mitogen-activated protein kinase 1-like [K04371; EC 2.7.11.24]
  115192138: mitogen-activated protein kinase 1-like [K04371; EC 2.7.11.24]
  115200671: mitogen-activated protein kinase 1-like [K04371; EC 2.7.11.24]
  115152908: Ras-related C3 botulinum toxin substrate 1 [K04392]
  115171654: Ras-related C3 botulinum toxin substrate 1 [K04392]
  115201416: Ras-related C3 botulinum toxin substrate 1 [K04392]
  115205281: Ras-related C3 botulinum toxin substrate 1 [K04392]
  casp17 (115159745): caspase 7 [K04397; EC 3.4.22.60]
  casp7 (115200994): caspase-7 [K04397; EC 3.4.22.60]
  115148620: C-crk adapter molecule crk [K04438]
  115154108: C-crk adapter molecule crk [K04438]
  115159631: C-crk adapter molecule crk [K04438]
  115163100: C-crk adapter molecule crk [K04438]
  115204025: C-crk adapter molecule crk [K04438]
  115206046: C-crk adapter molecule crk [K04438]
  115151057: mitogen-activated protein kinase 14A-like [K04441; EC 2.7.11.24]
  mapk12a (115152195): mitogen-activated protein kinase 12-like [K04441; EC 2.7.11.24]
  115165421: mitogen-activated protein kinase 14A-like [K04441; EC 2.7.11.24]
  115165434: mitogen-activated protein kinase 14A-like isoform X1 [K04441; EC 2.7.11.24]
  mapk13 (115166089): mitogen-activated protein kinase 13-like [K04441; EC 2.7.11.24]
  115169006: mitogen-activated protein kinase 14A-like isoform X1 [K04441; EC 2.7.11.24]
  mapk14a (115169019): mitogen-activated protein kinase 14A isoform X1 [K04441; EC 2.7.11.24]
  115180302: mitogen-activated protein kinase 11-like isoform X1 [K04441; EC 2.7.11.24]
  115180375: mitogen-activated protein kinase 12-like [K04441; EC 2.7.11.24]
  115197396: mitogen-activated protein kinase 12-like isoform X1 [K04441; EC 2.7.11.24]
  115198903: mitogen-activated protein kinase 11-like [K04441; EC 2.7.11.24]
  115198904: mitogen-activated protein kinase 12-like isoform X1 [K04441; EC 2.7.11.24]
  115207356: mitogen-activated protein kinase 14A-like isoform X1 [K04441; EC 2.7.11.24]
  115149935: MAP kinase-activated protein kinase 2-like isoform X1 [K04443; EC 2.7.11.1]
  115166326: MAP kinase-activated protein kinase 2-like isoform X1 [K04443; EC 2.7.11.1]
  115168456: MAP kinase-activated protein kinase 2-like isoform X1 [K04443; EC 2.7.11.1]
  nfatc1 (115173373): nuclear factor of activated T-cells, cytoplasmic 1 [K04446]
  115176114: nuclear factor of activated T-cells, cytoplasmic 1 [K04446]
  115176121: nuclear factor of activated T-cells, cytoplasmic 1 [K04446]
  115177327: nuclear factor of activated T-cells, cytoplasmic 1 [K04446]
  115149432: tyrosine-protein kinase JAK2-like isoform X1 [K04447; EC 2.7.10.2]
  115159121: tyrosine-protein kinase JAK2-like isoform X1 [K04447; EC 2.7.10.2]
  jak2b (115164747): tyrosine-protein kinase JAK2-like [K04447; EC 2.7.10.2]
  115147381: dual specificity protein phosphatase [K04459; EC 3.1.3.16, 3.1.3.48]
  115149266: dual specificity protein phosphatase [K04459; EC 3.1.3.16, 3.1.3.48]
  115149973: dual specificity protein phosphatase [K04459; EC 3.1.3.16, 3.1.3.48]
  115159315: dual specificity protein phosphatase [K04459; EC 3.1.3.16, 3.1.3.48]
  115166147: dual specificity protein phosphatase [K04459; EC 3.1.3.16, 3.1.3.48]
  115168390: dual specificity protein phosphatase [K04459; EC 3.1.3.16, 3.1.3.48]
  115178040: dual specificity protein phosphatase [K04459; EC 3.1.3.16, 3.1.3.48]
  115189765: dual specificity protein phosphatase [K04459; EC 3.1.3.16, 3.1.3.48]
  dusp16 (115189857): dual specificity protein phosphatase [K04459; EC 3.1.3.16, 3.1.3.48]
  115190177: dual specificity protein phosphatase [K04459; EC 3.1.3.16, 3.1.3.48]
  115192771: dual specificity protein phosphatase [K04459; EC 3.1.3.16, 3.1.3.48]
  115197046: dual specificity protein phosphatase [K04459; EC 3.1.3.16, 3.1.3.48]
  dusp2 (115200320): dual specificity protein phosphatase [K04459; EC 3.1.3.16, 3.1.3.48]
  ppard (115165438): peroxisome proliferator-activated receptor delta isoform X1 [K04504]
  ppardb (115169027): peroxisome proliferator-activated receptor delta-like [K04504]
  pparda (115208152): peroxisome proliferator-activated receptor delta-like isoform X1 [K04504]
  115153189: calcium/calmodulin-dependent protein kinase type II subunit gamma-like isoform X1 [K04515; EC 2.7.11.17]
  115154883: calcium/calmodulin-dependent protein kinase type II subunit alpha isoform X1 [K04515; EC 2.7.11.17]
  115156739: calcium/calmodulin-dependent protein kinase type II delta 1 chain-like isoform X1 [K04515; EC 2.7.11.17]
  camk2b2 (115159892): calcium/calmodulin-dependent protein kinase type II subunit beta-like [K04515; EC 2.7.11.17]
  115164110: calcium/calmodulin-dependent protein kinase type II subunit beta isoform X1 [K04515; EC 2.7.11.17]
  115180818: calcium/calmodulin-dependent protein kinase type II delta 2 chain-like [K04515; EC 2.7.11.17]
  115189418: calcium/calmodulin-dependent protein kinase type II delta chain-like isoform X1 [K04515; EC 2.7.11.17]
  camk2g2 (115193805): calcium/calmodulin-dependent protein kinase type II subunit gamma isoform X1 [K04515; EC 2.7.11.17]
  115194123: calcium/calmodulin-dependent protein kinase type II delta 1 chain isoform X1 [K04515; EC 2.7.11.17]
  115198135: calcium/calmodulin-dependent protein kinase type II delta 1 chain isoform X1 [K04515; EC 2.7.11.17]
  115200524: calcium/calmodulin-dependent protein kinase type II subunit beta-like [K04515; EC 2.7.11.17]
  115201212: calcium/calmodulin-dependent protein kinase type II subunit gamma-like isoform X1 [K04515; EC 2.7.11.17]
  115203793: calcium/calmodulin-dependent protein kinase type II subunit beta-like isoform X1 [K04515; EC 2.7.11.17]
  115204505: calcium/calmodulin-dependent protein kinase type II subunit alpha-like isoform X1 [K04515; EC 2.7.11.17]
  115149800: low-density lipoprotein receptor-related protein 1 [K04550]
  115166471: low-density lipoprotein receptor-related protein 1-like [K04550]
  115167856: low-density lipoprotein receptor-related protein 1 isoform X1 [K04550]
  115207921: low-density lipoprotein receptor-related protein 1 isoform X1 [K04550]
  115173302: adhesion G protein-coupled receptor B1-like [K04596]
  115176045: adhesion G protein-coupled receptor B1-like [K04596]
  115176753: adhesion G protein-coupled receptor B1 isoform X1 [K04596]
  adgrb1a (115181953): adhesion G protein-coupled receptor B1 isoform X1 [K04596]
  115171387: sphingosine kinase [K04718; EC 2.7.1.91]
  115176532: sphingosine kinase [K04718; EC 2.7.1.91]
  115178789: sphingosine kinase [K04718; EC 2.7.1.91]
  115189202: sphingosine kinase [K04718; EC 2.7.1.91]
  115201917: sphingosine kinase [K04718; EC 2.7.1.91]
  115208636: sphingosine kinase [K04718; EC 2.7.1.91]
  115170545: erythropoietin receptor-like [K05079]
  115201064: erythropoietin receptor-like [K05079]
  115154757: tyrosine-protein kinase receptor UFO-like isoform X1 [K05115; EC 2.7.10.1]
  115162064: tyrosine-protein kinase receptor TYRO3-like isoform X1 [K05116; EC 2.7.10.1]
  115172331: tyrosine-protein kinase receptor TYRO3-like [K05116; EC 2.7.10.1]
  mertka (115201536): tyrosine-protein kinase Mer-like [K05117; EC 2.7.10.1]
  115194367: erythropoietin isoform X1 [K05437]
  epoa (115198366): erythropoietin isoform X1 [K05437]
  115204222: erythropoietin-like isoform X1 [K05437]
  il10 (115149936): interleukin-10-like [K05443]
  115207229: interleukin-10-like [K05443]
  gas6 (115179501): growth arrest-specific 6 [K05464]
  abca7 (115151695): ATP-binding cassette sub-family A member 1-like isoform X1 [K05641]
  115171529: ATP-binding cassette sub-family A member 1-like [K05641]
  115191837: ATP-binding cassette sub-family A member 1-like isoform X1 [K05641]
  115194265: ATP-binding cassette sub-family A member 1-like [K05641]
  115198266: ATP-binding cassette sub-family A member 1-like isoform X1 [K05641]
  115202191: ATP-binding cassette sub-family A member 1-like isoform X1 [K05641]
  115205170: ATP-binding cassette sub-family A member 1-like [K05641]
  115177393: tyrosine-protein phosphatase non-receptor type 6 [K05697; EC 3.1.3.48]
  115187775: tyrosine-protein phosphatase non-receptor type 6 [K05697; EC 3.1.3.48]
  115174064: focal adhesion kinase 1-like isoform X1 [K05725; EC 2.7.10.2]
  ptk2aa (115175580): focal adhesion kinase 1-like isoform X1 [K05725; EC 2.7.10.2]
  115176657: focal adhesion kinase 1-like isoform X1 [K05725; EC 2.7.10.2]
  115185451: focal adhesion kinase 1-like isoform X1 [K05725; EC 2.7.10.2]
  115151950: breast cancer anti-estrogen resistance 1 [K05726]
  115196808: breast cancer anti-estrogen resistance 1 [K05726]
  115148446: sarcoplasmic/endoplasmic reticulum calcium ATPase 1-like isoform X1 [K05853; EC 7.2.2.10]
  115153910: sarcoplasmic/endoplasmic reticulum calcium ATPase 1-like isoform X1 [K05853; EC 7.2.2.10]
  115159647: sarcoplasmic/endoplasmic reticulum calcium ATPase 2-like isoform X1 [K05853; EC 7.2.2.10]
  atp2a1l (115162267): sarcoplasmic/endoplasmic reticulum calcium ATPase 1 isoform X1 [K05853; EC 7.2.2.10]
  115164666: sarcoplasmic/endoplasmic reticulum calcium ATPase 2-like isoform X1 [K05853; EC 7.2.2.10]
  115170806: sarcoplasmic/endoplasmic reticulum calcium ATPase 1-like [K05853; EC 7.2.2.10]
  115191877: sarcoplasmic/endoplasmic reticulum calcium ATPase 2-like [K05853; EC 7.2.2.10]
  115192141: sarcoplasmic/endoplasmic reticulum calcium ATPase 1-like [K05853; EC 7.2.2.10]
  115199968: sarcoplasmic/endoplasmic reticulum calcium ATPase 2-like isoform X1 [K05853; EC 7.2.2.10]
  115202150: sarcoplasmic/endoplasmic reticulum calcium ATPase 2-like [K05853; EC 7.2.2.10]
  115204006: sarcoplasmic/endoplasmic reticulum calcium ATPase 2 [K05853; EC 7.2.2.10]
  115155563: cyclic AMP-responsive element-binding protein 1-like isoform X1 [K05870]
  creb1b (115160888): cyclic AMP-responsive element-binding protein 1 isoform X1 [K05870]
  115179746: cyclic AMP-responsive element-binding protein 1-like isoform X1 [K05870]
  115196470: cyclic AMP-responsive element-binding protein 1-like isoform X1 [K05870]
  adam17a (115162529): disintegrin and metalloproteinase domain-containing protein 17a isoform X1 [K06059; EC 3.4.24.86]
  115172824: disintegrin and metalloproteinase domain-containing protein 17 [K06059; EC 3.4.24.86]
  adam17b (115195042): disintegrin and metalloproteinase domain-containing protein 17 [K06059; EC 3.4.24.86]
  115151852: group XV phospholipase A2-like [K06129; EC 3.1.1.5]
  pla2g15 (115196915): group XV phospholipase A2-like [K06129; EC 3.1.1.5]
  115179993: platelet glycoprotein 4 [K06259]
  115199008: platelet glycoprotein 4-like [K06259]
  pecam1b (115178299): platelet endothelial cell adhesion molecule-like [K06471]
  pecam1a (115202091): platelet endothelial cell adhesion molecule-like isoform X1 [K06471]
  itgav (115155445): integrin alpha-V [K06487]
  115160573: integrin alpha-V [K06487]
  115161137: integrin beta-3 isoform X1 [K06493]
  115171083: integrin beta-3 [K06493]
  115197615: integrin beta-3-like isoform X1 [K06493]
  bsg (115158225): basigin isoform X1 [K06535]
  115177104: uncharacterized protein LOC115177104 [K06551]
  115155594: integrin beta 5 [K06588]
  itgb5 (115160928): integrin beta 5 [K06588]
  si:ch1073-396h14.1 (115151751): disintegrin and metalloproteinase domain-containing protein 10 isoform X1 [K06704; EC 3.4.24.81]
  115167240: disintegrin and metalloproteinase domain-containing protein 10 [K06704; EC 3.4.24.81]
  115192885: disintegrin and metalloproteinase domain-containing protein 10 isoform X1 [K06704; EC 3.4.24.81]
  115197708: disintegrin and metalloproteinase domain-containing protein 10-like isoform X1 [K06704; EC 3.4.24.81]
  115203098: disintegrin and metalloproteinase domain-containing protein 10 [K06704; EC 3.4.24.81]
  adam9a (115167665): disintegrin and metalloproteinase domain-containing protein 9 [K06834; EC 3.4.24.-]
  115190123: disintegrin and metalloproteinase domain-containing protein 9-like [K06834; EC 3.4.24.-]
  ptpn11a (115149292): tyrosine-protein phosphatase non-receptor type 11 [K07293; EC 3.1.3.48]
  115159262: tyrosine-protein phosphatase non-receptor type 11 [K07293; EC 3.1.3.48]
  115166080: tyrosine-protein phosphatase non-receptor type 11 [K07293; EC 3.1.3.48]
  115168968: tyrosine-protein phosphatase non-receptor type 11 [K07293; EC 3.1.3.48]
  115150749: solute carrier family 2, facilitated glucose transporter member 1-like isoform X1 [K07299]
  115166285: solute carrier family 2, facilitated glucose transporter member 1-like isoform X1 [K07299]
  115168264: solute carrier family 2, facilitated glucose transporter member 1-like isoform X1 [K07299]
  slc2a1c (115173018): solute carrier family 2, facilitated glucose transporter member 1-like [K07299]
  115207683: solute carrier family 2, facilitated glucose transporter member 1-like isoform X1 [K07299]
  rab5aa (115173975): ras-related protein Rab-5A [K07887]
  115175487: ras-related protein Rab-5A-like [K07887]
  rab5ab (115176952): ras-related protein Rab-5A [K07887]
  rab5a (115178119): ras-related protein Rab-5A [K07887]
  115150454: ras-related protein Rab-5B-like [K07888]
  115155571: ras-related protein Rab-5B-like [K07888]
  115160896: ras-related protein Rab-5B-like [K07888]
  rab5c (115161258): ras-related protein Rab-5C [K07889]
  115171112: ras-related protein Rab-5C-like [K07889]
  115197954: ras-related protein Rab-5C-like [K07889]
  115200986: ras-related protein Rab-5C-like [K07889]
  115150549: ras-related protein rab7-like [K07897; EC 3.6.5.2]
  115150796: ras-related protein rab7-like isoform X1 [K07897; EC 3.6.5.2]
  115159759: ras-related protein rab7-like [K07897; EC 3.6.5.2]
  115200108: ras-related protein Rab-7a-like [K07897; EC 3.6.5.2]
  115203908: ras-related protein Rab-7a-like [K07897; EC 3.6.5.2]
  115207635: ras-related protein rab7 [K07897; EC 3.6.5.2]
  115207860: ras-related protein rab7-like [K07897; EC 3.6.5.2]
  115155372: Ras-related protein Rab-17 [K07909]
  115151743: calreticulin-like [K08057]
  115156816: calreticulin-like [K08057]
  115157539: calreticulin-like [K08057]
  115158153: calreticulin-like [K08057]
  115158393: calreticulin-like [K08057]
  115169886: calreticulin-like [K08057]
  115192495: calreticulin-like isoform X1 [K08057]
  115150997: monocarboxylate transporter 1-like [K08179]
  115168757: monocarboxylate transporter 1-like [K08179]
  115207432: monocarboxylate transporter 1-like [K08179]
  115148499: endothelial PAS domain-containing protein 1-like [K08268]
  115161803: hypoxia-inducible factor 1-alpha-like [K08268]
  115163185: hypoxia-inducible factor 1-alpha-like isoform X1 [K08268]
  hif1ab (115172523): hypoxia-inducible factor 1-alpha [K08268]
  115206129: hypoxia-inducible factor 1-alpha-like isoform X1 [K08268]
  115174628: probable G-protein coupled receptor 132 [K08426]
  si:dkey-165a24.9 (115194349): probable G-protein coupled receptor 132 [K08426]
  115195289: probable G-protein coupled receptor 132 isoform X1 [K08426]
  115199241: probable G-protein coupled receptor 132 [K08426]
  rxrga (115156791): retinoid X receptor alpha [K08524]
  115159498: retinoid X receptor alpha [K08524]
  115164896: retinoid X receptor alpha [K08524]
  115177095: retinoid X receptor alpha [K08524]
  115186134: retinoid X receptor alpha [K08524]
  115204142: retinoid X receptor alpha [K08524]
  pparg (115149901): peroxisome proliferator-activated receptor gamma-like isoform X1 [K08530]
  115166142: peroxisome proliferator-activated receptor gamma-like isoform X1 [K08530]
  115168395: peroxisome proliferator-activated receptor gamma-like [K08530]
  115167550: oxysterols receptor LXR-alpha-like isoform X1 [K08536]
  115202857: oxysterols receptor LXR-alpha-like isoform X1 [K08536]
  115152077: carnitine O-palmitoyltransferase 1, liver isoform-like isoform X1 [K08765; EC 2.3.1.21]
  115160513: carnitine O-palmitoyltransferase 1, liver isoform isoform X1 [K08765; EC 2.3.1.21]
  115166773: carnitine O-palmitoyltransferase 1, liver isoform isoform X1 [K08765; EC 2.3.1.21]
  cpt1a2b (115170852): carnitine O-palmitoyltransferase 1, liver isoform isoform X1 [K08765; EC 2.3.1.21]
  cpt1ab (115197187): carnitine O-palmitoyltransferase 1, liver isoform isoform X1 [K08765; EC 2.3.1.21]
  115197256: carnitine O-palmitoyltransferase 1, liver isoform [K08765; EC 2.3.1.21]
  115203631: carnitine O-palmitoyltransferase 1, liver isoform isoform X1 [K08765; EC 2.3.1.21]
  115165685: CCAAT/enhancer binding protein (C/EBP), beta [K10048]
  cebpb (115168032): CCAAT/enhancer binding protein (C/EBP), beta [K10048]
  115151312: cholesterol 25-hydroxylase-like protein 1, member 1 [K10223; EC 1.14.99.38]
  ch25hl2 (115160287): cholesterol 25-hydroxylase-like protein 2 [K10223; EC 1.14.99.38]
  115193387: cholesterol 25-hydroxylase-like protein [K10223; EC 1.14.99.38]
  115201161: cholesterol 25-hydroxylase-like protein [K10223; EC 1.14.99.38]
  115152999: NAD-dependent protein deacetylase sirtuin-1 [K11411; EC 2.3.1.286]
  115194015: NAD-dependent protein deacetylase sirtuin-1 [K11411; EC 2.3.1.286]
  115156784: prostaglandin G/H synthase 2-like [K11987; EC 1.14.99.1]
  ptgs2b (115158768): prostaglandin G/H synthase 2 [K11987; EC 1.14.99.1]
  115192190: prostaglandin G/H synthase 2-like [K11987; EC 1.14.99.1]
  115174101: serine/threonine-protein kinase Sgk1-like [K13302; EC 2.7.11.1]
  115175621: serine/threonine-protein kinase Sgk1-like isoform X1 [K13302; EC 2.7.11.1]
  115187313: serine/threonine-protein kinase Sgk1 [K13302; EC 2.7.11.1]
  115154758: transforming growth factor beta-1 proprotein-like [K13375]
  115204365: transforming growth factor beta-1 proprotein isoform X1 [K13375]
  tgfb1a (115206692): transforming growth factor beta-1 proprotein-like [K13375]
  115147472: 85/88 kDa calcium-independent phospholipase A2 isoform X1 [K16343; EC 3.1.1.4]
  115177739: 85/88 kDa calcium-independent phospholipase A2-like isoform X1 [K16343; EC 3.1.1.4]
  115156330: thrombospondin-1-like [K16857]
  115162365: thrombospondin-1-like [K16857]
  115172646: thrombospondin-1-like [K16857]
  115175127: thrombospondin-1-like [K16857]
  115150081: nuclear factor of activated T-cells, cytoplasmic 2 [K17332]
  115165591: nuclear factor of activated T-cells, cytoplasmic 2 [K17332]
  115167938: nuclear factor of activated T-cells, cytoplasmic 2 [K17332]
  115152297: nuclear factor of activated T-cells, cytoplasmic 3 [K17333]
  nfatc3b (115197507): nuclear factor of activated T-cells, cytoplasmic 3 [K17333]
  nfatc3a (115203318): nuclear factor of activated T-cells, cytoplasmic 3 [K17333]
  nfatc4 (115157289): nuclear factor of activated T-cells, cytoplasmic 4 [K17334]
  115169508: nuclear factor of activated T-cells, cytoplasmic 4 [K17334]
  115162012: DNA (cytosine-5)-methyltransferase 3A-like isoform X1 [K17398; EC 2.1.1.37]
  115172261: DNA (cytosine-5)-methyltransferase 3A-like isoform X1 [K17398; EC 2.1.1.37]
  115180838: DNA (cytosine-5)-methyltransferase 3A-like [K17398; EC 2.1.1.37]
  stab2 (115198808): stabilin-2 [K19013]
  stab1 (115207221): stabilin-1 isoform X1 [K19020]
  115167127: anoctamin-5 [K19480]
  ano5a (115192912): anoctamin-5 [K19480]
  115196573: anoctamin-5 [K19480]
  ano5b (115203207): anoctamin-5 [K19480]
  ano3 (115192905): anoctamin-3 [K19498]
  115196569: anoctamin-3 [K19498]
  ano7 (115162889): anoctamin-7 [K19501]
  115165867: anoctamin-7 [K19501]
  vps11 (115148662): vacuolar protein sorting-associated protein 11 [K20179]
  115196441: vacuolar protein sorting-associated protein 16 homolog [K20180]
  vps18 (115154551): vacuolar protein sorting-associated protein 18 [K20181]
  115173033: vam6/Vps39-like protein isoform X1 [K20183]
  115154670: vacuolar protein sorting-associated protein 41 [K20184]
  vps41 (115195771): vacuolar protein sorting-associated protein 41 [K20184]
  115163744: lysosomal amino acid transporter 1 homolog isoform X1 [K23678]
  slc66a1 (115165893): lysosomal amino acid transporter 1 homolog [K23678]
  115206621: lysosomal amino acid transporter 1 homolog [K23678]
  megf10 (115160045): multiple epidermal growth factor-like domains protein 10/11 [K24068]
  megf11 (115193089): multiple epidermal growth factor-like domains protein 10/11 [K24068]
  115203621: multiple epidermal growth factor-like domains protein 10/11 [K24068]
